One subsystem of EMBL GEMs Mycoplasma alkalescens 14918, a genome-scale metabolic model of Mycoplasma alkalescens 14918: 28 reactions and 3 genes.
The model file names no subsystems; reactions are grouped by the subsystem or pathway that their identifiers have in BiGG, VMH, KEGG or MetaCyc, so a group may be only a fragment of its pathway.

reaction | equation | compartment | EC | gene rule | PMID
Acetaldehyde reversible transport | Acetaldehyde [extracellular space] <-> Acetaldehyde [cytosol] | several | - | none (spontaneous) | -
L alanine reversible transport via proton symport | L-Alanine [extracellular space] + H+ [extracellular space] <-> L-Alanine [cytosol] + H+ [cytosol] | several | - | - | -
Aspartate transport via proton symport (2 H) | L-Aspartate [extracellular space] + 2 H+ [extracellular space] -> L-Aspartate [cytosol] + 2 H+ [cytosol] | several | - | - | -
Butyrate transport via proton symport, reversible | Butyrate (n-C4:0) [extracellular space] + H+ [extracellular space] <-> Butyrate (n-C4:0) [cytosol] + H+ [cytosol] | several | - | - | -
Benzoate transport (diffusion) | Benzoate [extracellular space] <-> Benzoate [cytosol] | several | - | none (spontaneous) | -
CO2 transporter via diffusion | CO2 [extracellular space] <-> CO2 [cytosol] | several | - | none (spontaneous) | -
Ethanol reversible transport | Ethanol [extracellular space] <-> Ethanol [cytosol] | several | - | - | -
Fumarate transport via proton symport (3 H) | Fumarate [extracellular space] + 3 H+ [extracellular space] -> Fumarate [cytosol] + 3 H+ [cytosol] | several | - | - | -
Glyceraldehyde facilitated diffusion | D-Glyceraldehyde [extracellular space] <-> D-Glyceraldehyde [cytosol] | several | - | - | -
Guanosine transport in via proton symport | Guanosine [extracellular space] + H+ [extracellular space] -> Guanosine [cytosol] + H+ [cytosol] | several | - | - | -
Guanine transport | Guanine [extracellular space] <-> Guanine [cytosol] | several | - | - | -
H2O transport via diffusion | H2O [extracellular space] <-> H2O [cytosol] | several | - | none (spontaneous) | -
H2St | Hydrogen sulfide [extracellular space] <-> Hydrogen sulfide [cytosol] | several | - | none (spontaneous) | -
Potassium reversible transport  via proton symport | H+ [extracellular space] + Potassium [extracellular space] -> H+ [cytosol] + Potassium [cytosol] | several | - | WP_002881904.1 or (WP_002881874.1 and WP_002881904.1) | -
L lactate reversible transport via proton symport | H+ [extracellular space] + L-Lactate [extracellular space] <-> H+ [cytosol] + L-Lactate [cytosol] | several | - | - | -
L lysine reversible transport via proton symport | H+ [extracellular space] + L-Lysine [extracellular space] -> H+ [cytosol] + L-Lysine [cytosol] | several | - | - | -
Maltotetraose transport via ABC system | ATP [cytosol] + H2O [cytosol] + Maltotetraose [extracellular space] -> ADP [cytosol] + H+ [cytosol] + Maltotetraose [cytosol] + Phosphate [cytosol] | several | 3.6.3 | - | -
L methionine reversible transport via proton symport | H+ [extracellular space] + L-Methionine [extracellular space] <-> H+ [cytosol] + L-Methionine [cytosol] | several | - | - | -
Nicotinic acid transport | Nicotinate [extracellular space] -> Nicotinate [cytosol] | several | - | - | -
Ammonia reversible transport | Ammonium [extracellular space] <-> Ammonium [cytosol] | several | - | none (spontaneous) | -
NMN transport via NMN glycohydrolase | H2O [cytosol] + NMN [extracellular space] -> H+ [cytosol] + Nicotinamide [cytosol] + Alpha-D-Ribose 5-phosphate [cytosol] | several | 3.2.2.14 | - | -
Nmntp | H+ [extracellular space] + NMN [extracellular space] -> H+ [cytosol] + NMN [cytosol] | several | - | - | -
O2 transport  diffusion | O2 [extracellular space] <-> O2 [cytosol] | several | - | none (spontaneous) | -
Pyridoxine transport via diffusion | Pyridoxine [extracellular space] <-> Pyridoxine [cytosol] | several | - | - | -
Thiamine transport in via proton symport | H+ [extracellular space] + Thiamin [extracellular space] -> H+ [cytosol] + Thiamin [cytosol] | several | - | - | -
Xanthosine transport in via proton symport | H+ [extracellular space] + Xanthosine [extracellular space] <-> H+ [cytosol] + Xanthosine [cytosol] | several | - | - | -
Ornithine transport via diffusion | Ornithine [extracellular space] <-> Ornithine [cytosol] | several | - | - | -
Putrescine/ornithine antiporter | Ornithine [cytosol] + Putrescine [extracellular space] <-> Putrescine [cytosol] + Ornithine [extracellular space] | several | - | WP_002881933.1 | -

Genes: WP_002881904.1, WP_002881874.1, WP_002881933.1

Subsystem: Transport, extracellular